MapMan bin: Photosynthesis > photophosphorylation > chlororespiration > non-heme diiron quinol oxidase (PTOX)
Species: Lupinus albus
Database: MapMan bin assignment (PLAZA 5.0)
Identifier: 1.1.8.2
Parent bin: Photosynthesis > photophosphorylation > chlororespiration

Genes assigned to this bin (1):
- Lalb_Chr15g0087861
